nitrate reduction II (assimilatory)

Organism: Setaria italica
Source: SetariaCyc table of 20230103 (computationally predicted pathway/genome database)

Reactions in order:
1. H+ + nitrate + NADH => nitrite + H2O + NAD+ (EC 1.7.1.1; NITRATE-REDUCTASE-NADH-RXN)
   enzyme: nitrate reductase, encoded by Seita.1G212900, Seita.6G178500
   enzyme: nitrate reductase (NADH), encoded by Seita.1G334700, Seita.9G132800
2. nitrite + 6 reduced ferredoxin [iron-sulfur] cluster + 8 H+ => ammonium + 2 H2O + 6 oxidized ferredoxin [iron-sulfur] cluster (EC 1.7.7.1; FERREDOXIN--NITRITE-REDUCTASE-RXN)
   enzyme: ferredoxin--nitrite reductase, encoded by Seita.1G331300
3. ammonium + L-glutamate + ATP => H+ + L-glutamine + ADP + phosphate (EC 6.3.1.2; GLUTAMINESYN-RXN)
   enzyme: glutamine synthetase, encoded by Seita.9G485600, Seita.9G234400, Seita.9G118300, Seita.1G311400, Seita.3G024100

Genes (10): Seita.1G212900, Seita.6G178500, Seita.1G334700, Seita.9G132800, Seita.1G331300, Seita.9G485600, Seita.9G234400, Seita.9G118300, Seita.1G311400, Seita.3G024100

Identifier: PWY-381
Synonyms: nitrate assimilation
Pathway class: Nitrate Reduction
Evidence in the reference record: computational

Summary (from the reference record of this pathway):
In plants, nitrate is an important source of nitrogen. Nitrate assimilation begins with the uptake of nitrate from the soil by the root. Root epidermal and cortical cells are the first to actively transport nitrate into their cytosols. Nitrate then crosses the endodermis of the root and is released into the xylem. After long distance transport up the xylem, nitrate is again actively transported into the cells of the leaf. Once in the cell, nitrate can be stored in the vacuole (due to toxicity) or reduced to nitrite by the enzyme nitrate reductase (NR). Nitrite is transported into the chloroplast, where it is reduced to ammonia by nitrite reductase (NiR). The final step of the pathway is the incorporation of ammonia into glutamine by glutamine synthetase.
